A KEGG organism pathway
Organism: Pseudomonas orientalis (Prokaryotes > Bacteria > other Gammaproteobacteria > Pseudomonas)
Derived from the reference map by orthology, which does not show that the pathway is active here.

## Reactions
  D-Glucose 1-phosphate => dTDP-glucose. dTTP + D-Glucose 1-phosphate <=> Diphosphate + dTDP-glucose (R02328, EC 2.7.7.24). Catalysed by glucose-1-phosphate thymidylyltransferase: BOP93_01365.
  dTDP-glucose => dTDP-4-oxo-6-deoxy-D-glucose. dTDP-glucose <=> dTDP-4-oxo-6-deoxy-D-glucose + H2O (R06513, EC 4.2.1.46). Catalysed by dTDP-glucose 4,6-dehydratase: BOP93_01370.

## Compounds on the reference map, across all species
D-Glucose 1-phosphate; dTDP-glucose; dTDP-4-amino-4,6-dideoxy-D-glucose; Acarbose; dTDP-4-oxo-6-deoxy-D-glucose; Validamycin A; 2-epi-5-epi-Valiolone; 2-epi-5-epi-Valiolone 7-phosphate; 5-epi-Valiolone 7-phosphate; 5-epi-Valiolone; 2-Keto-5-epi-valiolone; Valienone; Valienone 7-phosphate; Salbostatin; Cetoniacytone A; Validoxylamine A; alpha-D-Sedoheptulopyranose 7-phosphate; Acarbose 7IV-phosphate; 5-epi-Valiolol 7-phosphate; 1-epi-Valienol 7-phosphate; 1,7-Diphospho-1-epi-valienol; NDP-1-epi-valienol 7-phosphate; dTDP-acarviose-7-phosphate; 1-epi-Valienol 1-phosphate; NDP-1-epi-valienol; Salbostatin 6'-phosphate; Validamine 7-phosphate; Validone 7-phosphate; Validoxylamine A 7'-phosphate; 2-Amino-5-epi-valiolone; 2-Aminovalienone; Cetoniacytone B; Validamycin B; Valienol 1-phosphate; GDP-valienol; Valienol 7-phosphate

The pathway described above: Acarbose and validamycin biosynthesis - Pseudomonas orientalis
KEGG pathway poi00525
Class: Metabolism > Biosynthesis of other secondary metabolites

## Related pathways
  Pentose phosphate pathway; Amino sugar and nucleotide sugar metabolism
